Organism: Constantimarinum furrinae. Proteins placed by automatic annotation (unreviewed entries).

Sub-pathway: menaquinol from 1,4-dihydroxy-2-naphthoate
Step 1 of 2: 1,4-dihydroxy-2-naphthoate polyprenyltransferase (EC 2.5.1.74). Genes: menA (ALE3EI_2634, A0A7G8PXU5)
  an all-trans-polyprenyl diphosphate + 1,4-dihydroxy-2-naphthoate + H(+) = a 2-demethylmenaquinol + CO2 + diphosphate [RHEA:26478]
Step 2 of 2: demethylmenaquinone methyltransferase (EC 2.1.1.163). Genes: menG (ALE3EI_0317, A0A7G8PRD8)
  a 2-demethylmenaquinol + S-adenosyl-L-methionine = a menaquinol + S-adenosyl-L-homocysteine + H(+) [RHEA:42640]

Not placed at a step:
Member: 2-succinyl-5-enolpyruvyl-6-hydroxy-3-cyclohexene-1-carboxylic-acid synthase (EC 2.2.1.9). Genes: menD (ALE3EI_2455, A0A7G8PXC5)
  isochorismate + 2-oxoglutarate + H(+) = 5-enolpyruvoyl-6-hydroxy-2-succinyl-cyclohex-3-ene-1-carboxylate + CO2 [RHEA:25593]
Member: 1,4-dihydroxy-2-naphthoyl-CoA synthase (EC 4.1.3.36). Genes: menB (ALE3EI_2449, A0A7G8PXB9)
  2-succinylbenzoyl-CoA + H(+) = 1,4-dihydroxy-2-naphthoyl-CoA + H2O [RHEA:26562]

Pathway: menaquinone biosynthesis (quinol/quinone metabolism) in Constantimarinum furrinae.
